Glyoxylate cycle in Cryobacterium lyxosi

Class: Carbohydrate metabolism. Proteins placed by automatic annotation (unreviewed entries).

Sub-pathway: (S)-malate from isocitrate
Step 2 of 2: malate synthase (EC 2.3.3.9). Genes: aceB (E3T27_07180, A0A4R8ZGL4)
  glyoxylate + acetyl-CoA + H2O = (S)-malate + CoA + H(+) [RHEA:18181]
